# Xylene degradation - Pseudomonas kurunegalensis
KEGG pathway pkk00622
Organism: Pseudomonas kurunegalensis (Prokaryotes > Bacteria > other Gammaproteobacteria > Pseudomonas)
Projected from a reference pathway through KEGG orthologs, so not all of it need apply to this organism.
Class: Metabolism > Xenobiotics biodegradation and metabolism

[Benzoate degradation, benzoate => catechol / methylbenzoate => methylcatechol (module M00551, complete in this genome)]
1. Benzoate => (1R,6S)-1,6-Dihydroxycyclohexa-2,4-diene-1-carboxylate. Benzoate + NADH + H+ + Oxygen <=> (1R,6S)-1,6-Dihydroxycyclohexa-2,4-diene-1-carboxylate + NAD+ (R05621, EC 1.14.12.10). Catalysed by benzoate/toluate 1,2-dioxygenase subunit alpha: benA (QQ992_13235); benzoate/toluate 1,2-dioxygenase subunit beta: benB (QQ992_13230); benzoate/toluate 1,2-dioxygenase reductase component: benC (QQ992_13225).
2. (1R,6S)-1,6-Dihydroxycyclohexa-2,4-diene-1-carboxylate => Catechol. (1R,6S)-1,6-Dihydroxycyclohexa-2,4-diene-1-carboxylate + NAD+ <=> Catechol + NADH + CO2 + H+ (R00813, EC 1.3.1.25). Catalysed by dihydroxycyclohexadiene carboxylate dehydrogenase: QQ992_13220.
3. New starting compound: Toluate => cis-1,2-Dihydroxy-4-methylcyclohexa-3,5-diene-1-carboxylate. Toluate + Oxygen + NADH + H+ <=> cis-1,2-Dihydroxy-4-methylcyclohexa-3,5-diene-1-carboxylate + NAD+ (R05290, EC 1.14.12.-). Catalysed by benzoate/toluate 1,2-dioxygenase subunit alpha: benA; benzoate/toluate 1,2-dioxygenase subunit beta: benB; benzoate/toluate 1,2-dioxygenase reductase component: benC.
4. cis-1,2-Dihydroxy-4-methylcyclohexa-3,5-diene-1-carboxylate => 4-Methylcatechol. cis-1,2-Dihydroxy-4-methylcyclohexa-3,5-diene-1-carboxylate + NAD+ <=> 4-Methylcatechol + CO2 + NADH + H+ (R05292, EC 1.3.1.67). Catalysed by dihydroxycyclohexadiene carboxylate dehydrogenase: QQ992_13220.
5. New starting compound: o-Toluate => 1,2-Dihydroxy-6-methylcyclohexa-3,5-dienecarboxylate. o-Toluate + Oxygen + NADH + H+ <=> 1,2-Dihydroxy-6-methylcyclohexa-3,5-dienecarboxylate + NAD+ (R05428, EC 1.14.12.-). Catalysed by benzoate/toluate 1,2-dioxygenase subunit alpha: benA; benzoate/toluate 1,2-dioxygenase subunit beta: benB; benzoate/toluate 1,2-dioxygenase reductase component: benC.
6. 1,2-Dihydroxy-6-methylcyclohexa-3,5-dienecarboxylate => 2,3-Dihydroxytoluene. 1,2-Dihydroxy-6-methylcyclohexa-3,5-dienecarboxylate + NAD+ <=> 2,3-Dihydroxytoluene + NADH + CO2 + H+ (R05314, EC 1.3.1.68). Catalysed by dihydroxycyclohexadiene carboxylate dehydrogenase: QQ992_13220.
7. New starting compound: m-Methylbenzoate => 1,6-Dihydroxy-5-methylcyclohexa-2,4-dienecarboxylate. m-Methylbenzoate + NADH + Oxygen + H+ <=> 1,6-Dihydroxy-5-methylcyclohexa-2,4-dienecarboxylate + NAD+ (R05665, EC 1.14.12.-). Catalysed by benzoate/toluate 1,2-dioxygenase subunit alpha: benA; benzoate/toluate 1,2-dioxygenase subunit beta: benB; benzoate/toluate 1,2-dioxygenase reductase component: benC.
8. 1,6-Dihydroxy-5-methylcyclohexa-2,4-dienecarboxylate => 2,3-Dihydroxytoluene. 1,6-Dihydroxy-5-methylcyclohexa-2,4-dienecarboxylate + NAD+ <=> 2,3-Dihydroxytoluene + CO2 + NADH + H+ (R05309, EC 1.3.1.-). Catalysed by dihydroxycyclohexadiene carboxylate dehydrogenase: QQ992_13220.

[Xylene degradation, xylene => methylbenzoate (module M00537, partly present)]
1. p-Xylene => 4-Methylbenzyl alcohol. Reaction R05288. No gene is listed for this step.
2. 4-Methylbenzyl alcohol => p-Tolualdehyde. 4-Methylbenzyl alcohol + NAD+ <=> p-Tolualdehyde + NADH + H+ (R05282, EC 1.1.1.90). Catalysed by aryl-alcohol dehydrogenase: QQ992_15790.
3. p-Tolualdehyde => Toluate. p-Tolualdehyde + NADP+ + H2O <=> Toluate + NADPH + H+ (R05289, EC 1.2.1.28). Catalysed by benzaldehyde dehydrogenase (NAD): QQ992_15785.
4. New starting compound: o-Xylene => 2-Methylbenzyl alcohol. Reaction R05442. No gene is listed for this step.
5. 2-Methylbenzyl alcohol => 2-Methylbenzaldehyde. 2-Methylbenzyl alcohol + NAD+ <=> 2-Methylbenzaldehyde + NADH + H+ (R05348, EC 1.1.1.90). Catalysed by aryl-alcohol dehydrogenase: QQ992_15790.
6. 2-Methylbenzaldehyde => o-Toluate. 2-Methylbenzaldehyde + NADP+ + H2O <=> o-Toluate + NADPH + H+ (R05663, EC 1.2.1.28). Catalysed by benzaldehyde dehydrogenase (NAD): QQ992_15785.
7. New starting compound: m-Xylene => 3-Methylbenzyl alcohol. Reaction R05443. No gene is listed for this step.
8. 3-Methylbenzyl alcohol => 3-Methylbenzaldehyde. 3-Methylbenzyl alcohol + NAD+ <=> 3-Methylbenzaldehyde + NADH + H+ (R05347, EC 1.1.1.90). Catalysed by aryl-alcohol dehydrogenase: QQ992_15790.
9. 3-Methylbenzaldehyde => m-Methylbenzoate. 3-Methylbenzaldehyde + NADP+ + H2O <=> m-Methylbenzoate + NADPH + H+ (R05664, EC 1.2.1.28). Catalysed by benzaldehyde dehydrogenase (NAD): QQ992_15785.

[Further reactions]
* 2-Hydroxy-5-methyl-cis,cis-muconate <=> 2-Oxo-5-methyl-cis-muconate (R05389, EC 5.3.2.6). Catalysed by 4-oxalocrotonate tautomerase: QQ992_11005.
* Toluate => cis-1,2-Dihydroxy-4-methylcyclohexa-3,5-diene-1-carboxylate. Toluate + Oxygen + NADPH + H+ <=> cis-1,2-Dihydroxy-4-methylcyclohexa-3,5-diene-1-carboxylate + NADP+ (R05291, EC 1.14.12.-). Catalysed by benzoate/toluate 1,2-dioxygenase subunit alpha: benA; benzoate/toluate 1,2-dioxygenase subunit beta: benB; benzoate/toluate 1,2-dioxygenase reductase component: benC.
* cis-1,2-Dihydroxy-4-methylcyclohexa-3,5-diene-1-carboxylate => 4-Methylcatechol. cis-1,2-Dihydroxy-4-methylcyclohexa-3,5-diene-1-carboxylate + NADP+ <=> 4-Methylcatechol + CO2 + NADPH + H+ (R05293, EC 1.3.1.67). Catalysed by dihydroxycyclohexadiene carboxylate dehydrogenase: QQ992_13220.

[Modules complete in this genome]
* Benzoate degradation, benzoate => catechol / methylbenzoate => methylcatechol (M00551)
